# Phenylalanine, tyrosine and tryptophan biosynthesis - Ehrlichia canis
KEGG pathway ecn00400
Organism: Ehrlichia canis (Prokaryotes > Bacteria > Alphaproteobacteria > Ehrlichia)
The steps and any description are KEGG's general ones. This genome's genes are matched to them by orthology.
Class: Metabolism > Amino acid metabolism

Reactions
* Shikimate 3-phosphate <=> 5-O-(1-Carboxyvinyl)-3-phosphoshikimate. Phosphoenolpyruvate + Shikimate 3-phosphate <=> Orthophosphate + 5-O-(1-Carboxyvinyl)-3-phosphoshikimate (R03460, EC 2.5.1.19). Catalysed by 3-phosphoshikimate 1-carboxyvinyltransferase: Ecaj_0188.
* Phenylpyruvate <=> L-Phenylalanine. L-Phenylalanine + 2-Oxoglutarate <=> Phenylpyruvate + L-Glutamate (R00694, EC 2.6.1.1). Catalysed by aspartate aminotransferase: Ecaj_0333.
* 3-(4-Hydroxyphenyl)pyruvate <=> L-Tyrosine. L-Tyrosine + 2-Oxoglutarate <=> 3-(4-Hydroxyphenyl)pyruvate + L-Glutamate (R00734, EC 2.6.1.1). Catalysed by aspartate aminotransferase: Ecaj_0333.
